Styrene degradation in Acinetobacter colistiniresistens
Subsystem of 1217696.3 (emmamglass/ProbioticsAndWomensHealth), a genome-scale metabolic model of Acinetobacter colistiniresistens. It holds 3 reactions and 6 genes.
The model file names no subsystems; reactions are grouped by the subsystem or pathway that their identifiers have in BiGG, VMH, KEGG or MetaCyc, so a group may be only a fragment of its pathway.
Identifiers like amc:MADE_1001325 are KEGG genes, often of other species, which seem to stand in for this genome's matching genes.

- NH3 + PACT → Benzyl cyanide + 2 H2O + H+ in the cytosol. NIT2 (NITRILASE 2) (EC 3.5.5.1), encoded by amc:MADE_1001325.
- 3-Vinylcatechol + O2 → 2-Hydroxy-6-oxoocta-2,4,7-trienoate + H+ in the cytosol. rxn03704 (EC 1.13.11.2), encoded by fam:OYT1_ch0909 or pdg:BCM40_14160.
- Acrylamide + H2O → Acrylate + NH3 in the cytosol. Acrylamidase (EC 3.5.1.4), encoded by lagg:B0E33_10030 or ads:FPL17_06420 or ads:FPL17_09155.

Genes: amc:MADE_1001325, fam:OYT1_ch0909, pdg:BCM40_14160, lagg:B0E33_10030, ads:FPL17_06420, ads:FPL17_09155